Glycolysis / Gluconeogenesis - Streptomyces tuirus
KEGG pathway stui00010
Organism: Streptomyces tuirus (Prokaryotes > Bacteria > Actinomycetota > Streptomyces)
The steps and any description are KEGG's general ones. This genome's genes are matched to them by orthology.
Class: Metabolism > Carbohydrate metabolism

## Glycolysis (Embden-Meyerhof pathway), glucose => pyruvate (module M00001, complete in this genome)
1. alpha-D-Glucose => alpha-D-Glucose 6-phosphate. ATP + alpha-D-Glucose <=> ADP + alpha-D-Glucose 6-phosphate (R01786, EC 2.7.1.2). Catalysed by glucokinase: GCM10017668_06510, glkA (GCM10017668_17740), GCM10017668_31250, GCM10017668_57710. Alternatively: Polyphosphate + alpha-D-Glucose <=> Polyphosphate + alpha-D-Glucose 6-phosphate (R02189, EC 2.7.1.63). Catalysed by polyphosphate glucokinase: GCM10017668_46050.
2. alpha-D-Glucose 6-phosphate <=> D-Fructose 6-phosphate (R13199, EC 5.3.1.9). Catalysed by glucose-6-phosphate isomerase: pgi2 (GCM10017668_15500), pgi1 (GCM10017668_59920).
3. D-Fructose 6-phosphate => D-Fructose 1,6-bisphosphate. ATP + D-Fructose 6-phosphate <=> ADP + D-Fructose 1,6-bisphosphate (R00756, EC 2.7.1.11). Catalysed by ATP-dependent phosphofructokinase / diphosphate-dependent phosphofructokinase: pfkA1 (GCM10017668_02600), pfkA3 (GCM10017668_08100), pfkA1 (GCM10017668_17670), pfkA2 (GCM10017668_49330).
4. D-Fructose 1,6-bisphosphate <=> Glycerone phosphate + D-Glyceraldehyde 3-phosphate (R01068, EC 4.1.2.13). Catalysed by fructose-bisphosphate aldolase, class II: fba (GCM10017668_37480), GCM10017668_63730.
5. Glycerone phosphate <=> D-Glyceraldehyde 3-phosphate. D-Glyceraldehyde 3-phosphate <=> Glycerone phosphate (R01015, EC 5.3.1.1). Catalysed by triosephosphate isomerase (TIM): tpiA (GCM10017668_15540).
6. D-Glyceraldehyde 3-phosphate <=> 3-Phospho-D-glyceroyl phosphate. D-Glyceraldehyde 3-phosphate + Orthophosphate + NAD+ <=> 3-Phospho-D-glyceroyl phosphate + NADH + H+ (R01061, EC 1.2.1.12). Catalysed by glyceraldehyde 3-phosphate dehydrogenase (phosphorylating): GCM10017668_02910, gap (GCM10017668_15560), GCM10017668_68360.
7. 3-Phospho-D-glyceroyl phosphate <=> 3-Phospho-D-glycerate. ATP + 3-Phospho-D-glycerate <=> ADP + 3-Phospho-D-glyceroyl phosphate (R01512, EC 2.7.2.3). Catalysed by phosphoglycerate kinase: pgk (GCM10017668_15550).
8. 3-Phospho-D-glycerate <=> 2-Phospho-D-glycerate. 2-Phospho-D-glycerate <=> 3-Phospho-D-glycerate (R01518, EC 5.4.2.11). Catalysed by 2,3-bisphosphoglycerate-dependent phosphoglycerate mutase: gpmA (GCM10017668_31810).
9. 2-Phospho-D-glycerate <=> Phosphoenolpyruvate. 2-Phospho-D-glycerate <=> Phosphoenolpyruvate + H2O (R00658, EC 4.2.1.11). Catalysed by enolase 1/2/3: eno1 (GCM10017668_28050).
10. Phosphoenolpyruvate => Pyruvate. ATP + Pyruvate <=> ADP + Phosphoenolpyruvate (R00200, EC 2.7.1.40). Catalysed by pyruvate kinase: GCM10017668_16440, GCM10017668_49300.

## Gluconeogenesis, oxaloacetate => fructose-6P (module M00003, complete in this genome)
1. Oxaloacetate => Phosphoenolpyruvate. GTP + Oxaloacetate <=> GDP + Phosphoenolpyruvate + CO2 (R00431, EC 4.1.1.32). Catalysed by phosphoenolpyruvate carboxykinase (GTP): pckG (GCM10017668_45250). Alternatively: ITP + Oxaloacetate <=> IDP + Phosphoenolpyruvate + CO2 (R00726, EC 4.1.1.32). Catalysed by phosphoenolpyruvate carboxykinase (GTP): pckG.
2. Phosphoenolpyruvate <=> 2-Phospho-D-glycerate. Reaction R00658 (eno1), as in step 9 of module M00001.
3. 2-Phospho-D-glycerate <=> 3-Phospho-D-glycerate. Reaction R01518 (gpmA), as in step 8 of module M00001.
4. 3-Phospho-D-glycerate <=> 3-Phospho-D-glyceroyl phosphate. Reaction R01512 (pgk), as in step 7 of module M00001.
5. 3-Phospho-D-glyceroyl phosphate <=> D-Glyceraldehyde 3-phosphate. Reaction R01061 (GCM10017668_02910, gap, GCM10017668_68360), as in step 6 of module M00001.
6. D-Glyceraldehyde 3-phosphate <=> Glycerone phosphate. Reaction R01015 (tpiA), as in step 5 of module M00001.
7. Glycerone phosphate + D-Glyceraldehyde 3-phosphate <=> D-Fructose 1,6-bisphosphate. Reaction R01068 (fba, GCM10017668_63730), as in step 4 of module M00001.
8. D-Fructose 1,6-bisphosphate => D-Fructose 6-phosphate. D-Fructose 1,6-bisphosphate + H2O <=> D-Fructose 6-phosphate + Orthophosphate (R00762, EC 3.1.3.11). Catalysed by fructose-1,6-bisphosphatase II: GCM10017668_45990.

## Pyruvate oxidation, pyruvate => acetyl-CoA (module M00307, complete in this genome)
1. Pyruvate + Thiamin diphosphate => 2-(alpha-Hydroxyethyl)thiamine diphosphate. Pyruvate + Thiamin diphosphate <=> 2-(alpha-Hydroxyethyl)thiamine diphosphate + CO2 (R00014, EC 1.2.4.1). Catalysed by pyruvate dehydrogenase E1 component: GCM10017668_18360, GCM10017668_20190.
2. 2-(alpha-Hydroxyethyl)thiamine diphosphate + Enzyme N6-(lipoyl)lysine <=> [Dihydrolipoyllysine-residue acetyltransferase] S-acetyldihydrolipoyllysine + Thiamin diphosphate (R03270, EC 1.2.4.1). Catalysed by pyruvate dehydrogenase E1 component: GCM10017668_18360, GCM10017668_20190.
3. [Dihydrolipoyllysine-residue acetyltransferase] S-acetyldihydrolipoyllysine <=> Acetyl-CoA + Enzyme N6-(dihydrolipoyl)lysine. Acetyl-CoA + Enzyme N6-(dihydrolipoyl)lysine <=> CoA + [Dihydrolipoyllysine-residue acetyltransferase] S-acetyldihydrolipoyllysine (R02569, EC 2.3.1.12). Catalysed by pyruvate dehydrogenase E2 component (dihydrolipoyllysine-residue acetyltransferase): GCM10017668_18340.
Alternative to steps 1-3: Pyruvate => Acetyl-CoA. Pyruvate + CoA + NAD+ <=> Acetyl-CoA + CO2 + NADH + H+ (R00209, EC 1.2.1.104). Catalysed by pyruvate dehydrogenase E1 component: GCM10017668_18360, GCM10017668_20190; dihydrolipoyl dehydrogenase: GCM10017668_18330; pyruvate dehydrogenase E2 component (dihydrolipoyllysine-residue acetyltransferase): GCM10017668_18340. Alternatively: 2 Reduced ferredoxin + Acetyl-CoA + CO2 + 2 H+ <=> 2 Oxidized ferredoxin + Pyruvate + CoA (R01196, EC 1.2.7.11). Catalysed by 2-oxoglutarate/2-oxoacid ferredoxin oxidoreductase subunit alpha: GCM10017668_41900; 2-oxoglutarate/2-oxoacid ferredoxin oxidoreductase subunit beta: GCM10017668_41890.
4. Enzyme N6-(dihydrolipoyl)lysine <=> Enzyme N6-(lipoyl)lysine. Enzyme N6-(dihydrolipoyl)lysine + NAD+ <=> Enzyme N6-(lipoyl)lysine + NADH + H+ (R07618, EC 1.8.1.4). Catalysed by dihydrolipoyl dehydrogenase: GCM10017668_18330.

## Further reactions
alpha-D-Glucose <=> beta-D-Glucose (R01602, EC 5.1.3.3). Catalysed by aldose 1-epimerase: GCM10017668_20370, GCM10017668_20530, GCM10017668_37460.
beta-D-Glucose => beta-D-Glucose 6-phosphate. ATP + beta-D-Glucose <=> ADP + beta-D-Glucose 6-phosphate (R01600, EC 2.7.1.2). Catalysed by glucokinase: GCM10017668_06510, glkA, GCM10017668_31250, GCM10017668_57710.
beta-D-Glucose => beta-D-Glucose 6-phosphate. Polyphosphate + beta-D-Glucose <=> Polyphosphate + beta-D-Glucose 6-phosphate (R02187, EC 2.7.1.63). Catalysed by polyphosphate glucokinase: GCM10017668_46050.
alpha-D-Glucose 6-phosphate <=> beta-D-Glucose 6-phosphate (R02739, EC 5.3.1.9). Catalysed by glucose-6-phosphate isomerase: pgi2, pgi1.
alpha-D-Glucose 6-phosphate <=> beta-D-Fructose 6-phosphate (R02740, EC 5.3.1.9). Catalysed by glucose-6-phosphate isomerase: pgi2, pgi1.
D-Fructose 6-phosphate <=> D-Fructose 1,6-bisphosphate. Diphosphate + D-Fructose 6-phosphate <=> Orthophosphate + D-Fructose 1,6-bisphosphate (R00764, EC 2.7.1.90). Catalysed by ATP-dependent phosphofructokinase / diphosphate-dependent phosphofructokinase: pfkA1, pfkA3, pfkA2.
Pyruvate <=> Phosphoenolpyruvate. ATP + Pyruvate + Orthophosphate <=> AMP + Phosphoenolpyruvate + Diphosphate (R00206, EC 2.7.9.1). Catalysed by pyruvate, orthophosphate dikinase: GCM10017668_21520.
Acetyl-CoA => Acetate. ATP + Acetate + CoA <=> ADP + Acetyl-CoA + Orthophosphate (R00229, EC 6.2.1.13). Catalysed by acetate---CoA ligase (ADP-forming): GCM10017668_30190.
Acetate => Acetyl-CoA. ATP + Acetate + CoA <=> AMP + Diphosphate + Acetyl-CoA (R00235, EC 6.2.1.1). Catalysed by acetyl-CoA synthetase: acsA (GCM10017668_38500), acs (GCM10017668_53870), GCM10017668_57100.
Acetaldehyde <=> Acetate. Acetaldehyde + NAD+ + H2O <=> Acetate + NADH + H+ (R00710, EC 1.2.1.3). Catalysed by aldehyde dehydrogenase (NAD+): GCM10017668_12920, GCM10017668_19650, GCM10017668_38920, GCM10017668_44560, GCM10017668_68370.
Acetaldehyde <=> Acetate. Acetaldehyde + NADP+ + H2O <=> Acetate + NADPH + H+ (R00711, EC 1.2.1.-). Catalysed by aldehyde dehydrogenase: GCM10017668_07300, GCM10017668_54020.
Ethanol <=> Acetaldehyde. Ethanol + NADP+ <=> Acetaldehyde + NADPH + H+ (R00746, EC 1.1.1.2). Catalysed by alcohol dehydrogenase (NADP+): GCM10017668_44900.
Ethanol <=> Acetaldehyde. Ethanol + NAD+ <=> Acetaldehyde + NADH + H+ (R00754, EC 1.1.1.1). Catalysed by S-(hydroxymethyl)glutathione dehydrogenase / alcohol dehydrogenase: GCM10017668_12910, GCM10017668_19480; alcohol dehydrogenase, propanol-preferring: GCM10017668_24470.
D-Glucose 1-phosphate <=> alpha-D-Glucose 6-phosphate (R00959, EC 5.4.2.2). Catalysed by phosphoglucomutase: GCM10017668_67640.
D-Glucose => alpha-D-Glucose 6-phosphate. Protein N(pi)-phospho-L-histidine + D-Glucose <=> Protein histidine + alpha-D-Glucose 6-phosphate (R02738, EC 2.7.1.199). Catalysed by sugar PTS system EIIA component: GCM10017668_09630.
Salicin => Salicin 6-phosphate. Protein N(pi)-phospho-L-histidine + Salicin <=> Protein histidine + Salicin 6-phosphate (R04394, EC 2.7.1.-). Catalysed by sugar PTS system EIIA component: GCM10017668_09630.
Salicin 6-phosphate => beta-D-Glucose 6-phosphate. Salicin 6-phosphate + H2O <=> Salicyl alcohol + beta-D-Glucose 6-phosphate (R05134, EC 3.2.1.86). Catalysed by 6-phospho-beta-glucosidase: GCM10017668_23410, GCM10017668_60140.
Arbutin => Arbutin 6-phosphate. Protein N(pi)-phospho-L-histidine + Arbutin <=> Protein histidine + Arbutin 6-phosphate (R05132, EC 2.7.1.-). Catalysed by sugar PTS system EIIA component: GCM10017668_09630.
Arbutin 6-phosphate => beta-D-Glucose 6-phosphate. Arbutin 6-phosphate + H2O <=> Hydroquinone + beta-D-Glucose 6-phosphate (R05133, EC 3.2.1.86). Catalysed by 6-phospho-beta-glucosidase: GCM10017668_23410, GCM10017668_60140.

## Modules complete in this genome
Glycolysis, core module involving three-carbon compounds (M00002)
Gluconeogenesis, oxaloacetate => fructose-6P (M00003)
Glycolysis (Embden-Meyerhof pathway), glucose => pyruvate (M00001)
Pyruvate oxidation, pyruvate => acetyl-CoA (M00307)
